# Protein modification > phosphorylation > TKL protein kinase superfamily > LRR-X protein kinase families > protein kinase (LRR-Xc)

Organism: Chenopodium quinoa
Source: MapMan bin assignment (PLAZA 5.0)

Genes assigned to this bin (4):
- AUR62023574
- LOC110714575 (LRR receptor-like serine/threonine-protein kinase GSO2)
- LOC110707277 (leucine-rich repeat receptor-like tyrosine-protein kinase PXC3)
- AUR62024439

Identifier: 18.4.1.10.3
Parent bin: Protein modification > phosphorylation > TKL protein kinase superfamily > LRR-X protein kinase families
